RNA polymerase in Methanogenium organophilum DSM 3596

Genome GCF_026684035.1 (Euryarchaeota); 10 of 16 orthologous groups present.

- RpoA, DNA-directed RNA polymerase, alpha subunit/40 kD subunit (COG0202): OU421_RS12835 (WP_268186501.1, 278 aa)
- RpoB, DNA-directed RNA polymerase, beta subunit/140 kD subunit (COG0085): OU421_RS10260 (WP_268187907.1, 519 aa), OU421_RS10265 (WP_268186001.1, 608 aa)
- RpoC, DNA-directed RNA polymerase, beta' subunit/160 kD subunit (COG0086): OU421_RS10270 (WP_268186002.1, 880 aa), OU421_RS10275 (WP_268187909.1, 383 aa)
- RpoF, DNA-directed RNA polymerase, subunit F (COG1460): OU421_RS09775 (WP_268185915.1, 116 aa)
- RpoZ, DNA-directed RNA polymerase, subunit K/omega (COG1758): OU421_RS12805 (WP_268186495.1, 61 aa)
- RPB5, DNA-directed RNA polymerase, subunit H, RpoH/RPB5 (COG2012): OU421_RS10255 (WP_268186000.1, 84 aa)
- RPB7, DNA-directed RNA polymerase, subunit E'/Rpb7 (COG1095): OU421_RS07705 (WP_268185491.1, 203 aa)
- RPB9, DNA-directed RNA polymerase, subunit M/Transcription elongation factor TFIIS (COG1594): OU421_RS12720 (WP_268186480.1, 105 aa)
- RPB11, DNA-directed RNA polymerase, subunit L/RPAC2 (COG1761): OU421_RS07290 (WP_268185412.1, 89 aa)
- RPC10, DNA-directed RNA polymerase, subunit RPC12/RpoP, contains C4-type Zn-finger (COG1996): OU421_RS01820 (WP_268186889.1, 43 aa)
Not found in this genome: RpoD (COG0568), RpoE (COG1595), RpoE (COG3343), RpoEps (COG5503), RpoN (COG1508), FliA (COG1191)
